# Flagellar assembly - Hafnia paralvei
KEGG pathway hpar02040
Organism: Hafnia paralvei (Prokaryotes > Bacteria > Enterobacteria > Hafnia)
Derived from the reference map by orthology, which does not show that the pathway is active here.
Only part of this genome's gene assignments is listed here.
Class: Cellular Processes > Cell motility

[Genes]
- AL518_12815: flagellar basal body P-ring formation protein FlgA [K02386]
- flgC (AL518_12825): flagellar basal-body rod protein FlgC [K02388]
- AL518_12830: flagellar hook assembly protein FlgD [K02389]
- flgE (AL518_12835): flagellar hook protein FlgE [K02390]
- flgF (AL518_12840): flagellar basal-body rod protein FlgF [K02391]
- flgG (AL518_12845): flagellar basal-body rod protein FlgG [K02392]
- flgI (AL518_12855): flagellar P-ring protein FlgI [K02394]
- flgL (AL518_12875): flagellar hook-associated protein 3 FlgL [K02397]
- flhA (AL518_12795): flagellar biosynthesis protein FlhA [K02400]
- flhB (AL518_12790): flagellar biosynthesis protein FlhB [K02401]
- AL518_16775: flagellar transcriptional regulator FlhC [K02402]
- AL518_16780: flagellar transcriptional regulator FlhD [K02403]
- fliA (AL518_13000): RNA polymerase sigma factor FliA [K02405]
- AL518_12930: flagellar assembly protein FliH [K02411]
- fliI (AL518_12925): flagellum-specific ATP synthase FliL [K02412; EC 7.4.2.8]
- fliJ (AL518_12920): flagellar protein FliJ [K02413]
- AL518_12915: flagellar hook-length control protein FliK [K02414]
- fliO (AL518_12895): flagellar protein FliO/FliZ [K02418]
- fliP (AL518_12890): flagellar biosynthesis protein FliP [K02419]
- fliQ (AL518_12885): flagellar biosynthesis protein FliQ [K02420]
- fliR (AL518_12880): flagellar biosynthesis protein FliR [K02421]
- fliS (AL518_12980): flagellar secretion chaperone FliS [K02422]
- AL518_13980: amino acid ABC transporter substrate-binding protein [K02424]
- motA (AL518_16770): chemotaxis protein MotA [K02556]
